Organism: Amphibacillus marinus. Proteins placed by automatic annotation (unreviewed entries).

Sub-pathway: isopentenyl diphosphate from 1-deoxy-D-xylulose 5-phosphate
Step 1 of 6: 1-deoxy-D-xylulose-5-phosphate reductoisomerase (EC 1.1.1.267). Genes: dxr (SAMN04488134_101392, A0A1H8HN15)
  2-C-methyl-D-erythritol 4-phosphate + NADP(+) = 1-deoxy-D-xylulose 5-phosphate + NADPH + H(+) [RHEA:13717]
Step 2 of 6: 2-C-methyl-D-erythritol 4-phosphate cytidylyltransferase (EC 2.7.7.60). Genes: ispD (SAMN04488134_112116, A0A1H8SG41)
  2-C-methyl-D-erythritol 4-phosphate + CTP + H(+) = 4-CDP-2-C-methyl-D-erythritol + diphosphate [RHEA:13429]
Step 3 of 6: 4-(cytidine 5'-diphospho)-2-C-methyl-D-erythritol kinase (EC 2.7.1.148). Genes: ispE (SAMN04488134_1188, A0A1H8TNY5)
  4-CDP-2-C-methyl-D-erythritol + ATP = 4-CDP-2-C-methyl-D-erythritol 2-phosphate + ADP + H(+) [RHEA:18437]
Step 4 of 6: 2-C-methyl-D-erythritol 2,4-cyclodiphosphate synthase (EC 4.6.1.12). Genes: ispF (SAMN04488134_112115, A0A1H8SEX6)
  4-CDP-2-C-methyl-D-erythritol 2-phosphate = 2-C-methyl-D-erythritol 2,4-cyclic diphosphate + CMP [RHEA:23864]
Step 5 of 6: (E)-4-hydroxy-3-methylbut-2-enyl-diphosphate synthase (flavodoxin) (EC 1.17.7.3). Genes: ispG (SAMN04488134_101347, A0A1H8HH43)
  (2E)-4-hydroxy-3-methylbut-2-enyl diphosphate + oxidized [flavodoxin] + H2O + 2 H(+) = 2-C-methyl-D-erythritol 2,4-cyclic diphosphate + reduced [flavodoxin] [RHEA:43604]
Step 6 of 6: 4-hydroxy-3-methylbut-2-enyl diphosphate reductase (EC 1.17.7.4). Genes: ispH (SAMN04488134_101352, A0A1H8HHD7)
  dimethylallyl diphosphate + 2 oxidized [2Fe-2S]-[ferredoxin] + H2O = (2E)-4-hydroxy-3-methylbut-2-enyl diphosphate + 2 reduced [2Fe-2S]-[ferredoxin] + 2 H(+) [RHEA:24825]
  isopentenyl diphosphate + 2 oxidized [2Fe-2S]-[ferredoxin] + H2O = (2E)-4-hydroxy-3-methylbut-2-enyl diphosphate + 2 reduced [2Fe-2S]-[ferredoxin] + 2 H(+) [RHEA:24488]

Pathway: isopentenyl diphosphate biosynthesis via DXP pathway (isoprenoid biosynthesis) in Amphibacillus marinus.
